One subsystem of EMBL GEMs Methylacidiphilum infernorum V4, a genome-scale metabolic model of Methylacidiphilum infernorum V4: 12 reactions and 5 genes.
The model file names no subsystems; reactions are grouped by the subsystem or pathway that their identifiers have in BiGG, VMH, KEGG or MetaCyc, so a group may be only a fragment of its pathway.

reaction | equation | compartment | EC | gene rule | PMID
Homoserine O-succinyltransferase | L-Homoserine + Succinyl-CoA → CoA + O-Succinyl-L-homoserine | cytosol | 2.3.1.46 | - | -
O-succinylhomoserine lyase (H2S) | Hydrogen sulfide + O-Succinyl-L-homoserine → H+ + L-Homocysteine + Succinate | cytosol | 2.5.1.48 | - | -
Adenosylhomocysteinase | S-Adenosyl-L-homocysteine + H2O ⇌ Adenosine + L-Homocysteine | cytosol | 3.3.1.1 | WP_012463008.1 | -
Homocysteine S-methyltransferase | S-Adenosyl-L-methionine + L-Homocysteine → S-Adenosyl-L-homocysteine + H+ + L-Methionine | cytosol | 2.1.1.10 | WP_012463958.1 | -
Cytosine 5 methyltransferase | S-Adenosyl-L-methionine + Cytosine ⇌ S-Adenosyl-L-homocysteine + H+ + 5-Methylcytosine | cytosol | 2.1.1.37 | - | -
Methionine adenosyltransferase | ATP + H2O + L-Methionine → S-Adenosyl-L-methionine + Phosphate + Diphosphate | cytosol | 2.5.1.6 | WP_048810088.1 | -
Methionine oxidation (spontaneous) | Hydrogen peroxide + L-Methionine → H2O + L-Methionine Sulfoxide | cytosol | - | none (spontaneous) | -
L-methionine-S-oxide reductase | L-Methionine Sulfoxide + Reduced thioredoxin → H2O + L-Methionine + Oxidized thioredoxin | cytosol | 1.8.4.14 | WP_012463371.1 | -
Methionine oxidation 2 (spontaneous) | Hydrogen peroxide + L-Methionine → H2O + L-methionine-R-sulfoxide | cytosol | - | none (spontaneous) | -
L-methionine-R-sulfoxide reductase | L-methionine-R-sulfoxide + Reduced thioredoxin → H2O + L-Methionine + Oxidized thioredoxin | cytosol | 1.8.4.14 | WP_012463371.1 | -
Methionine synthase | 5-Methyltetrahydrofolate + L-Homocysteine → H+ + L-Methionine + 5,6,7,8-Tetrahydrofolate | cytosol | 2.1.1.13 | WP_012462600.1 | -
METS | 5-Methyltetrahydrofolate + L-Homocysteine → L-Methionine + 5,6,7,8-Tetrahydrofolate | cytosol | 2.1.1.13 | WP_012462600.1 | -

Subsystem: Methionine Metabolism